Purine nucleoside salvage in Cytobacillus horneckiae

Class: Purine metabolism. Proteins placed by automatic annotation (unreviewed entries).

Member: purine-nucleoside phosphorylase (EC 2.4.2.1). Genes: CWS20_19715 (A0A2N0ZCZ6)
  a purine 2'-deoxy-D-ribonucleoside + phosphate = a purine nucleobase + 2-deoxy-alpha-D-ribose 1-phosphate [RHEA:36431]
